# Riboflavin metabolism - Pseudooceanicola algae
KEGG pathway palw00740
Organism: Pseudooceanicola algae (Prokaryotes > Bacteria > Alphaproteobacteria > Pseudooceanicola)
The steps and any description are KEGG's general ones. This genome's genes are matched to them by orthology.
Class: Metabolism > Metabolism of cofactors and vitamins

## Riboflavin biosynthesis, plants and bacteria, GTP => riboflavin/FMN/FAD (module M00125, partly present)
1. GTP => 2,5-Diamino-6-(5-phospho-D-ribosylamino)pyrimidin-4(3H)-one. GTP + 4 H2O <=> Formate + 2,5-Diamino-6-(5-phospho-D-ribosylamino)pyrimidin-4(3H)-one + 2 Orthophosphate (R00425, EC 3.5.4.25). Catalysed by GTP cyclohydrolase II: ribA (PSAL_028590); 3,4-dihydroxy 2-butanone 4-phosphate synthase / GTP cyclohydrolase II: ribBA (PSAL_013080).
2. 2,5-Diamino-6-(5-phospho-D-ribosylamino)pyrimidin-4(3H)-one => 5-Amino-6-(5'-phosphoribosylamino)uracil. 2,5-Diamino-6-(5-phospho-D-ribosylamino)pyrimidin-4(3H)-one + H2O <=> 5-Amino-6-(5'-phosphoribosylamino)uracil + Ammonia (R03459, EC 3.5.4.26). Catalysed by diaminohydroxyphosphoribosylaminopyrimidine deaminase / 5-amino-6-(5-phosphoribosylamino)uracil reductase: ribD (PSAL_013140).
3. 5-Amino-6-(5'-phosphoribosylamino)uracil => 5-Amino-6-(5'-phospho-D-ribitylamino)uracil. 5-Amino-6-(5'-phospho-D-ribitylamino)uracil + NADP+ <=> 5-Amino-6-(5'-phosphoribosylamino)uracil + NADPH + H+ (R03458, EC 1.1.1.193). Catalysed by diaminohydroxyphosphoribosylaminopyrimidine deaminase / 5-amino-6-(5-phosphoribosylamino)uracil reductase: ribD.
4. 5-Amino-6-(5'-phospho-D-ribitylamino)uracil => 5-Amino-6-(1-D-ribitylamino)uracil. Reaction R07280. No gene is listed for this step.
5. New starting compound: D-Ribulose 5-phosphate => L-3,4-Dihydroxybutan-2-one 4-phosphate. D-Ribulose 5-phosphate <=> L-3,4-Dihydroxybutan-2-one 4-phosphate + Formate (R07281, EC 4.1.99.12). Catalysed by 3,4-dihydroxy 2-butanone 4-phosphate synthase / GTP cyclohydrolase II: ribBA.
6. 5-Amino-6-(1-D-ribitylamino)uracil + L-3,4-Dihydroxybutan-2-one 4-phosphate => 6,7-Dimethyl-8-(D-ribityl)lumazine. 5-Amino-6-(1-D-ribitylamino)uracil + L-3,4-Dihydroxybutan-2-one 4-phosphate <=> 6,7-Dimethyl-8-(D-ribityl)lumazine + 2 H2O + Orthophosphate (R04457, EC 2.5.1.78). Catalysed by 6,7-dimethyl-8-ribityllumazine synthase: ribH1 (PSAL_013070).
7. 6,7-Dimethyl-8-(D-ribityl)lumazine => Riboflavin. 2 6,7-Dimethyl-8-(D-ribityl)lumazine <=> Riboflavin + 5-Amino-6-(1-D-ribitylamino)uracil (R00066, EC 2.5.1.9). Catalysed by riboflavin synthase: ribE (PSAL_013100).
8. Riboflavin => FMN. ATP + Riboflavin <=> ADP + FMN (R00549, EC 2.7.1.26). Catalysed by riboflavin kinase / FMN adenylyltransferase: ribF (PSAL_016200).
9. FMN => FAD. ATP + FMN <=> Diphosphate + FAD (R00161, EC 2.7.7.2). Catalysed by riboflavin kinase / FMN adenylyltransferase: ribF.
